Organism: Amphritea japonica ATCC BAA-1530. Proteins placed by automatic annotation (unreviewed entries).

Sub-pathway: dinitrogen from nitrate
Step 4 of 4: nitrous-oxide reductase (EC 1.7.2.4). Genes: nosZ (AMJAP_1048, A0A7R6SRX2)
  N2 + 2 Fe(III)-[cytochrome c] + H2O = nitrous oxide + 2 Fe(II)-[cytochrome c] + 2 H(+) [RHEA:43108]

Pathway: nitrate reduction (denitrification) (nitrogen metabolism) in Amphritea japonica ATCC BAA-1530.
